Organism: Helianthus annuus
Source: SunflowerCyc enzyme list, placed on PMN pathways by enzyme name (computationally predicted pathway/genome database)

Steps:
1. (2S)-naringenin + 2-oxoglutarate + dioxygen => apigenin + succinate + CO2 + H2O + H+ (EC 1.14.11.22)
   enzyme: flavone synthase, encoded by HanXRQChr04g0121271, HanXRQChr08g0228291
2. (2S)-naringenin + dioxygen + NADPH => apigenin + NADP+ + 2 H2O (EC 1.14.13)
   enzyme: flavone synthase, encoded by HanXRQChr04g0121271, HanXRQChr08g0228291
3. apigenin + a reduced [NADPH-hemoprotein reductase] + dioxygen => luteolin + an oxidized [NADPH-hemoprotein reductase] + H2O (EC 1.14.14.82)
   no enzyme is linked to this step in the database
   follows step 1
4. (2S)-naringenin + dioxygen + NADPH => (2S)-eriodictyol + NADP+ + H2O (EC 1.14.14.82)
   enzyme: flavonoid 3'-monooxygenase, encoded by HanXRQChr04g0110961, HanXRQChr04g0120371, HanXRQChr09g0266651, HanXRQChr09g0270341, HanXRQChr05g0154851, HanXRQChr12g0360391, HanXRQChr14g0430831, HanXRQChr14g0432191, HanXRQChr17g0569041, HanXRQChr06g0171211, HanXRQChr02g0051171, HanXRQChr08g0233711, HanXRQChr08g0233771, HanXRQChr10g0312591
5. (2S)-eriodictyol + 2-oxoglutarate + dioxygen => luteolin + succinate + CO2 + H2O (EC 1.14.11.22)
   enzyme: flavone synthase, encoded by HanXRQChr04g0121271, HanXRQChr08g0228291
6. H+ + (2S)-eriodictyol + NADPH + dioxygen => luteolin + NADP+ + 2 H2O (EC 1.14.13)
   enzyme: flavone synthase, encoded by HanXRQChr04g0121271, HanXRQChr08g0228291
   follows step 4

Genes (16): HanXRQChr04g0121271, HanXRQChr08g0228291, HanXRQChr04g0110961, HanXRQChr04g0120371, HanXRQChr09g0266651, HanXRQChr09g0270341, HanXRQChr05g0154851, HanXRQChr12g0360391, HanXRQChr14g0430831, HanXRQChr14g0432191, HanXRQChr17g0569041, HanXRQChr06g0171211, HanXRQChr02g0051171, HanXRQChr08g0233711, HanXRQChr08g0233771, HanXRQChr10g0312591

The pathway described above is: luteolin biosynthesis

Identifier: PWY-5060
Pathway class: Flavone Biosynthesis
Linked pathways: (2S)-naringenin -> flavonoid biosynthesis
Evidence in the reference record: experimental
References: PMID 10652133, 3738520, 11130659, 11516175, 16137727, 2221917, 12782296, 11773526

Summary (from the reference record of this pathway):
General background: Flavones such as apigenin and luteolin represent one of the most abundant and important subclasses of the 9000 flavonoids described so far [PMID 10652133]. Flavones belong to the most widespread compounds in plants and have been found in all major land-plant lineages. The biosynthesis of flavones has been studied intensively because of their contribution to unique physiological and developmental processes in plants. Luteolin has a defined role as a signalling molecule involved in the induction and expression of nodulation genes [PMID 3738520]. Flavones in general have been demonstrated to be significantly involved in the evolvement of the preferred attractant for bee pollinators, i.e. blue flower colours which are restricted to the higher developed angiosperm plant families [PMID 11130659]. In addition, flavones possess antioxidative activity [PMID 11516175] frequently employed in the prevention of cancer and coronary heart disease [PMID 16137727]. About the pathway: The oxidation of flavanones to flavones is catalyzed by flavone synthases introducing a double bound between the C atoms 2 and 3 of the C-ring. Interestingly, the biosynthesis of flavone is carried out by two completely different flavone synthases, i.e. flavone synthase I (EC 1.14.11.22) and flavone synthase II. While flavone synthase II (FNS II), a membrane bound cytochrome P450 dependent monooxygenase is found in many plant families the soluble dioxygenase flavone synthase I (FNS I) has only been isolated from members of the Apiacea family to date [PMID 2221917]. FNS I belongs to the family of 2-oxoglutarate-dependent dioxygenases which are involved in many different metabolic processes of plants, bacteria, fungi and animals [PMID 11516175]. Among the five 2-oxoglutarate-dependent enzymes involved in flavonoid biosynthesis (compare flavonol biosynthesis) FNS I is considered highly pathway specific because of its distinct substrate specificity [PMID 12782296]. The flavone synthases I and II catalyze the 2,3-desaturation of the flavanone in one step, i.e. the formation of apigenin from naringnin and luteollin from eriodictyol, respectively (this pathway). Although it had been suggested that FSN I may catalyze a sequential C3 hydroxylation and dehydration a vicinal desaturation without the release of a free intermediate was experimentally verified [PMID 12782296]. The formation of the dihydroxylated B-ring compound luteolin requires an additional hydroxylation step carried out by the cytochrome P450 dependent monooxygenase flavonoid 3'(β)-hydroxylase [PMID 11773526]. The two possible routes leading to luteolin (via eridictyol or apigenin) are displayed in this pathway.
